FoF1-type ATP synthase in Methylomarinovum caldicuralii IT-9

Genome GCF_033126985.1 (Gammaproteobacteria); 10 of 12 orthologous groups present.

- AtpA, FoF1-type ATP synthase, alpha subunit (COG0056; EC 7.1.2.2): MCIT9_RS04030 (WP_317706693.1, 514 aa), MCIT9_RS07335 (WP_317704267.1, 487 aa), MCIT9_RS11400 (WP_317705003.1, 504 aa)
- AtpD, FoF1-type ATP synthase, beta subunit (COG0055; EC 7.1.2.2): MCIT9_RS04040 (WP_317706132.1, 460 aa), MCIT9_RS07305 (WP_317704262.1, 453 aa), MCIT9_RS11525 (WP_317705024.1, 461 aa)
- AtpG, FoF1-type ATP synthase, gamma subunit (COG0224; EC 7.1.2.2): MCIT9_RS04035 (WP_317706131.1, 289 aa), MCIT9_RS07340 (WP_317704268.1, 282 aa), MCIT9_RS11390 (WP_317705001.1, 292 aa)
- AtpH, FoF1-type ATP synthase, delta subunit (COG0712; EC 7.1.2.2): MCIT9_RS04025 (WP_317706130.1, 178 aa), MCIT9_RS07330 (WP_317704266.1, 245 aa), MCIT9_RS11405 (WP_317705004.1, 247 aa)
- AtpC, FoF1-type ATP synthase, epsilon subunit (COG0355; EC 7.1.2.2): MCIT9_RS04045 (WP_317706133.1, 144 aa), MCIT9_RS07310 (WP_317704263.1, 132 aa), MCIT9_RS11520 (WP_317705023.1, 130 aa)
- AtpB, FoF1-type ATP synthase, membrane subunit a (COG0356; EC 7.1.2.2): MCIT9_RS04010 (WP_317706128.1, 252 aa), MCIT9_RS07320 (WP_317704265.1, 230 aa), MCIT9_RS11415 (WP_317705006.1, 218 aa), MCIT9_RS11505 (WP_317705021.1, 144 aa)
- AtpF, FoF1-type ATP synthase, membrane subunit b or b' (COG0711; EC 7.1.2.2): MCIT9_RS04020 (WP_317706129.1, 160 aa), MCIT9_RS07330 (WP_317704266.1, 245 aa), MCIT9_RS11405 (WP_317705004.1, 247 aa)
- AtpE, FoF1-type ATP synthase, membrane subunit c/Archaeal/vacuolar-type H+-ATPase, subunit K (COG0636; EC 7.1.2.2): MCIT9_RS04015 (WP_317706692.1, 86 aa), MCIT9_RS07325 (WP_286291962.1, 91 aa), MCIT9_RS11410 (WP_317705005.1, 91 aa)
- AtpI, FoF1-type ATP synthase accessory protein AtpI (COG3312; EC 7.1.2.2): MCIT9_RS04005 (WP_317706127.1, 123 aa)
- AtpR, Na+-translocating membrane ATPase (N-ATPase) assembly subunit AtpR (COG5757; EC 7.1.2.2): MCIT9_RS11420 (WP_317705007.1, 94 aa)
Not found in this genome: AtpZ (COG5336), Atp1 (COG5756)
